# Rps6ka3
Organism: Mus musculus (translated from human by orthology)
Modification: phosphorylation
Protein name: Ribosomal protein S6 kinase alpha-3

Substrates and sites (the sources may list a subunit or partner of the modifying enzyme):
1. Atf4: Ser247 [KEA, PhosphoSite, REACH, RLIMS-P, SIGNOR, Sparser, phosphoELM; PMID 15109498, 27321283]; Ser251 [PhosphoSite]
2. Bad: Ser112 [HPRD, KEA, PhosphoSite, REACH, SIGNOR, Sparser, phosphoELM; PMID 11983683, 17570479, 19282669, 23936765]; Ser136 [HPRD, PhosphoSite, phosphoELM]
3. Casp8: Thr265 [PhosphoSite, REACH, RLIMS-P, SIGNOR, Sparser; PMID 21183680, 23936765]
4. Cdkn1b: Ser10 [PhosphoSite]; Thr197 [HPRD, KEA, PhosphoNetworks, PhosphoSite, phosphoELM; PMID 12042314, 14504289]
5. Cic: Ser1080 [SIGNOR; PMID 21087211]
6. Creb1: Ser119 [HPRD, KEA, PhosphoSite, phosphoELM; PMID 11160957, 11175347, 8688081, 9687510, 9829964, 11018520, 11698596, 11909979, 11969286, 12235136, 12356771, 15733869, 17570479, 7958915, 8887554, 9528766]; Ser133 [HPRD, KEA, PhosphoSite, phosphoELM; PMID 11160957, 11175347, 8688081, 9687510, 9829964, 11018520, 11698596, 11909979, 11969286, 12235136, 12356771, 15733869, 17570479, 7958915, 8887554, 9528766]
7. Dapk1: Ser289 [KEA, PhosphoNetworks, PhosphoSite, REACH, dbPTM, phosphoELM; PMID 16213824, 21785723]
8. Eef2k: Ser365 [KEA; PMID 11171059, 11500364, 14709557, 15024086, 17570479]
9. Eif2ak2: Thr414 [HPRD, PhosphoSite, SIGNOR, phosphoELM; PMID 17404396]
10. Eif2s1: Ser52 [HPRD, PhosphoSite, phosphoELM]
11. Epha2: Ser898 [PhosphoSite, REACH; PMID 26158630]
12. Esr1: Ser122 [HPRD, PhosphoSite, phosphoELM]; Ser171 [HPRD, KEA, PhosphoSite, REACH, SIGNOR, Sparser, phosphoELM; PMID 11139588, 11432835, 11507039, 9528769, 17570479, 7838153, 19112174, 23936765]
13. Fgfr1: Ser789 [PhosphoSite, RLIMS-P, SIGNOR, Sparser; PMID 24141780, 30577533, 31146385]
14. Flna: Ser2152 [HPRD, KEA, PhosphoSite, phosphoELM; PMID 12198493, 15024089]
15. Fos: Ser362 [HPRD, KEA, PhosphoNetworks, PhosphoSite, REACH, phosphoELM; PMID 1545828, 15719069, 17570479, 8248197, 9920881, 23936765]; Ser374 [KEA; PMID 12134156]
16. Gmfb: Thr27 [HPRD, KEA, PhosphoSite, phosphoELM; PMID 9030586]
17. Gsk3a: Ser21 [HPRD, KEA, PhosphoSite, SIGNOR, phosphoELM; PMID 17570479, 11583116]
18. Gsk3b: Ser9 [HPRD, KEA, PhosphoSite, REACH, RLIMS-P, Sparser, phosphoELM; PMID 11035810, 12054501, 12147701, 16039586, 16543730, 8524413, 24055036, 26253302, 26473154]
19. H2ac20: Ser17 [PhosphoSite, REACH, RLIMS-P, SIGNOR; PMID 21224359]
20. H2ac21: Ser17 [PhosphoSite, REACH, RLIMS-P, SIGNOR; PMID 21224359]
21. H2ac25: Ser17 [PhosphoSite, REACH, RLIMS-P, SIGNOR; PMID 21224359]
22. H2aj: Ser17 [PhosphoSite, REACH, RLIMS-P, SIGNOR; PMID 21224359]
23. H2ax: Ser17 [PhosphoSite, REACH, RLIMS-P, SIGNOR; PMID 21224359]
24. H2bc3: Ser33 [PhosphoSite, SIGNOR; PMID 21646345]
25. H3-3a; H3-3b: Ser11 [SIGNOR; PMID 10464286, 14625384, 15994958]
26. H3c1; H3c8; H3c10; H3c11: Ser11 [PhosphoSite, SIGNOR; PMID 10464286, 14625384, 15994958]
27. H3c2; H3c3; H3c4; H3c6; H3c7; H3c13; H3c14; H3c15: Ser11 [PhosphoSite, SIGNOR; PMID 10464286, 14625384, 15994958]
28. Hist2h2aa1; Hist2h2aa2: Ser17 [PhosphoSite, REACH, RLIMS-P, SIGNOR; PMID 21224359]
29. Hmgn1: Ser7 [HPRD, KEA, PhosphoSite, SIGNOR, phosphoELM; PMID 11438671, 12773393, 17924679, 20166139]; Ser20 [HPRD, KEA, PhosphoSite, SIGNOR, phosphoELM; PMID 10739259, 11438671, 20068231]; Ser24 [HPRD, KEA, PhosphoSite, SIGNOR, phosphoELM; PMID 11438671, 20068231]
30. Hmgn2: Ser25 [HPRD, KEA, PhosphoSite, SIGNOR; PMID 11438671]; Ser29 [HPRD, KEA, PhosphoSite, SIGNOR, phosphoELM; PMID 11438671]
31. Kcnk3: Ser395 [PhosphoSite, SIGNOR; PMID 21357689]
32. Lcp1: Ser5 [PhosphoSite, RLIMS-P; PMID 26631483]
33. Map3k5: Ser90 [PhosphoSite, SIGNOR; PMID 23608533]
34. Mapt: Thr504 [HPRD, KEA; PMID 11181841, 11311121, 12387894, 2387894, 9353289, 9546672, 9832145]
35. Mastl: Thr297 [PhosphoSite]
36. Mettl1: Ser21 [HPRD, PhosphoSite, SIGNOR, dbPTM; PMID 15861136, 3627513]
37. Myl12a: Ser20 [PhosphoSite, Sparser; PMID 30377223]
38. Nfatc4: Ser281 [PhosphoSite, SIGNOR; PMID 17213202]; Ser285 [PhosphoSite, SIGNOR; PMID 17213202]; Ser289 [PhosphoNetworks, PhosphoSite, SIGNOR, dbPTM; PMID 17213202, 17081983]; Ser334 [PhosphoNetworks, dbPTM; PMID 18220336]; Ser344 [PhosphoSite, SIGNOR; PMID 17213202]; Ser349 [PhosphoSite]; Ser676 [KEA, PhosphoNetworks, PhosphoSite, SIGNOR; PMID 15657420]
39. Nfkbia: Ser32 [HPRD, KEA, PhosphoSite, REACH, SIGNOR, Sparser, phosphoELM; PMID 17570479, 20385620, 23936765, 26253302, 28314444]
40. Nr4a1: Ser354 [HPRD, KEA, PhosphoSite, REACH, SIGNOR; PMID 11274386, 18669648, 16223362, 17570479, 25446259]
41. Pfkfb2: Ser469 [KEA, SIGNOR; PMID 17570479, 2846551, 9211863]
42. Ppp1r3a: Ser48 [HPRD, KEA, PhosphoSite; PMID 10648825]; Ser67 [HPRD, KEA, PhosphoSite, phosphoELM; PMID 10648825, 17570479]
43. Ranbp3: Ser58 [HPRD, PhosphoSite, phosphoELM]
44. Rela: Ser276 [PhosphoSite]
45. Riok2: Ser478 [PhosphoSite]
46. Rps6: Ser235 [HPRD, NCI-PID, PhosphoSite, phosphoELM; PMID 17360704]; Ser236 [HPRD, NCI-PID, PhosphoSite, phosphoELM; PMID 17360704]
47. Rps6ka1: Ser221 [KEA; PMID 10480933, 7642538, 9430688]
48. Rps6ka3: Ser227 [HPRD, KEA, PhosphoSite, phosphoELM; PMID 17192257, 18691976, 20230923, 10980595]; Thr231 [HPRD, KEA, PhosphoSite, phosphoELM; PMID 17192257]; Thr365 [HPRD, KEA, PhosphoSite, phosphoELM; PMID 17192257, 18669648, 18691976, 18767875, 19651622, 20230923]; Ser369 [HPRD, KEA, PhosphoSite, phosphoELM; PMID 17322306, 18669648, 18691976, 19651622, 20230923, 17192257]; Ser386 [KEA, PhosphoSite, RLIMS-P, Reactome; PMID 10856237, 17225856, 19956600, 23936765, 27732676]; Thr581 [HPRD, KEA, PhosphoSite; PMID 17192257]; Ser715 [HPRD, KEA, PhosphoSite, phosphoELM; PMID 17192257, 17924679, 18669648, 18691976, 19007248, 19651622, 19664994, 20058876, 20068231]
49. Rptor: Ser719 [HPRD, PhosphoSite, phosphoELM]; Ser722 [HPRD, PhosphoSite, phosphoELM]
50. Slc9a1: Ser707 [HPRD, KEA, PhosphoSite, Sparser, phosphoELM; PMID 10400637, 30377223]
51. Srf: Ser99 [HPRD, KEA, NCI-PID, PhosphoSite, phosphoELM; PMID 10318869, 10753652, 12171911, 17570479, 8413226]
52. Stat3: Ser727 [HPRD, PhosphoSite, phosphoELM]
53. Stk11: Ser431 [HPRD, KEA, PhosphoSite, phosphoELM; PMID 11297520, 11853558, 17570479]
54. Stmn1: Ser16 [PhosphoSite]
55. Tbx21: Ser498 [PhosphoSite]; Ser502 [PhosphoSite]
56. Th: Ser40 [HPRD, KEA, PhosphoSite, SIGNOR, phosphoELM; PMID 17570479, 12421349, 7901013]
57. Tp53: Ser18 [KEA, REACH, RLIMS-P, SIGNOR; PMID 10446957, 11875057, 15867353, 24086335]
58. Traf6: Ser46 [PhosphoSite, REACH, SIGNOR, Sparser; PMID 29563609, 30140268]; Ser47 [PhosphoSite, REACH; PMID 30140268]; Ser48 [PhosphoSite, REACH, RLIMS-P; PMID 29563609, 30140268]
59. Trp53: Ser18 [KEA, REACH, RLIMS-P, SIGNOR; PMID 10446957, 11875057, 15867353, 24086335]
60. Tsc2: Ser1805 [HPRD, KEA, PhosphoSite, phosphoELM; PMID 15342917]; Ser1806 [KEA; PMID 15342917]
61. Wwc1: Thr921 [HPRD, PhosphoSite, SIGNOR, phosphoELM; PMID 24269383]; Ser939 [HPRD, PhosphoSite, SIGNOR, phosphoELM; PMID 24269383]
62. Ybx1: Ser100 [HPRD, PhosphoSite, REACH, RLIMS-P, SIGNOR, Sparser, phosphoELM; PMID 19036157, 22674792, 28415756, 35022570]